Folate biosynthesis in Kluyveromyces marxianus
Subsystem of ecModel_batch (Yeast-Species-GEMs, ec_Kluyveromyces_marxianus_GEM), a genome-scale metabolic model of Kluyveromyces marxianus. It holds 13 reactions and 8 genes.

1. 4-amino-4-deoxychorismate synthase, EC 2.6.1.85
   chorismate + L-glutamine => 4-amino-4-deoxychorismate + L-glutamate  (cytoplasm)
   Genes: ABZ1

2. dihydrofolate synthase (No1)
   7,8-dihydropteroate + ATP + L-glutamate + 0.022878 prot_W0T9D6 => ADP + dihydrofolic acid + H+ + phosphate  (cytoplasm)
   Genes: FOL3

3. dihydrofolate reductase, EC 1.5.1.3
   dihydrofolic acid + H+ + NADPH => NADP(+) + THF  (cytoplasm)
   Genes: DFR1

4. tetrahydrofolate:L-glutamate gamma-ligase (ADP-forming) (No1)
   ATP + L-glutamate + THF + 0.00013889 prot_W0T5F5 => 5,6,7,8-tetrahydrofolyl-L-glutamic acid + ADP + H+ + phosphate  (cytoplasm)
   Genes: MET7

5. tetrahydrofolate:L-glutamate gamma-ligase (ADP-forming) (reversible) (No1)
   5,6,7,8-tetrahydrofolyl-L-glutamic acid + ADP + H+ + phosphate + 0.00013889 prot_W0T5F5 => ATP + L-glutamate + THF  (cytoplasm)
   Genes: MET7

6. dihydrofolate reductase, EC 1.5.1.3
   dihydrofolic acid + H+ + NADPH => NADP(+) + THF  (mitochondrion)
   Genes: DFR1

7. dihydroneopterin aldolase, EC 2.5.1.15, 2.7.6.3, 4.1.2.25
   7,8-dihydroneopterin => 2-amino-6-(hydroxymethyl)-7,8-dihydropteridin-4-ol + glycolaldehyde  (mitochondrion)
   Genes: FOL1

8. 2-amino-4-hydroxy-6-hydroxymethyldihydropteridine diphosphokinase, EC 2.5.1.15, 2.7.6.3, 4.1.2.25
   2-amino-6-(hydroxymethyl)-7,8-dihydropteridin-4-ol + ATP => (2-amino-4-hydroxy-7,8-dihydropteridin-6-yl)methyl trihydrogen diphosphate + AMP + H+  (mitochondrion)
   Genes: FOL1

9. dihydropteroate synthase, EC 2.5.1.15, 2.7.6.3, 4.1.2.25
   (2-amino-4-hydroxy-7,8-dihydropteridin-6-yl)methyl trihydrogen diphosphate + 4-aminobenzoate => 7,8-dihydropteroate + diphosphate  (mitochondrion)
   Genes: FOL1

10. dihydropteroate synthase, EC 2.5.1.15, 2.7.6.3, 4.1.2.25
   2-amino-6-(hydroxymethyl)-7,8-dihydropteridin-4-ol + 4-aminobenzoate => 7,8-dihydropteroate + H2O  (mitochondrion)
   Genes: FOL1

11. GTP cyclohydrolase I, EC 3.5.4.16
   GTP + H2O => 7,8-dihydroneopterin 3'-triphosphate + formate + H+  (cytoplasm)
   Genes: FOL2

12. alkaline phosphatase (dihydroneopterin) (No1)
   7,8-dihydroneopterin 3'-triphosphate + 3 H2O + 1.2346e-07 prot_W0TFS9 => 7,8-dihydroneopterin + 2 H+ + 3 phosphate  (cytoplasm)
   Genes: PHO8

13. GTP cyclohydrolase II, EC 3.5.4.25
   GTP + 3 H2O => 2,5-diamino-4-hydroxy-6-(5-phosphoribosylamino)pyrimidine + diphosphate + formate + 2 H+  (cytoplasm)
   Genes: RIB1